MapMan bin: Protein biosynthesis > organelle machinery > plastidial ribosome > large ribosomal subunit proteome > component psRPL4
Species: Davidia involucrata
Database: MapMan bin assignment (PLAZA 5.0)
Identifier: 17.7.2.1.4
Parent bin: Protein biosynthesis > organelle machinery > plastidial ribosome > large ribosomal subunit proteome

Genes assigned to this bin (1):
- Dinv14463
